One subsystem of AGORA2 Paenibacillus daejeonensis DSM 15491, a genome-scale metabolic model of Paenibacillus daejeonensis DSM 15491, version 2.01: 25 reactions and 39 genes.
Reactions are grouped by the subsystem they have in other AGORA2 strains.

reaction | equation | compartment | EC | gene rule | PMID
ATP synthase (four protons for one ATP) | ADP [cytoplasm] + 4 proton [extracellular] + hydrogenphosphate [cytoplasm] → ATP [cytoplasm] + Water [cytoplasm] + 3 proton [cytoplasm] | several | 3.6.3.14 | 1122917.3.peg.1774 and 1122917.3.peg.1775 and 1122917.3.peg.1776 and 1122917.3.peg.1777 and 1122917.3.peg.1778 and 1122917.3.peg.1779 and 1122917.3.peg.1780 and 1122917.3.peg.1781 | -
cytochrome oxidase bd (ubiquinol-8: 2 protons) | 2 proton [cytoplasm] + 0.5 O2 [cytoplasm] + Ubiquinol-8 [cytoplasm] → Water [cytoplasm] + 2 proton [extracellular] + Ubiquinone-8 [cytoplasm] | several | 1.10.3.14 | 1122917.3.5181_19.peg or 1122917.3.5182_17.peg or 1122917.3.775_17.peg or 1122917.3.776_19.peg | -
FMNH2-dependent monooxygenase | Reduced FMN + Isethionic acid + O2 → FMN + glycolaldehyde + Water + proton + Sulfite | cytoplasm | 1.14.14.5 | g.29647.CDS.2654 or g.29647.CDS.2662 | -
FMNH2-dependent monooxygenase (methanesulfonate) | Reduced FMN + methanesulfonate + O2 → formaldehyde + FMN + Water + proton + Sulfite | cytoplasm | 1.14.14.34, 1.14.14.5, 1.14.14. | g.29647.CDS.2662 or g.29647.CDS.2654 | -
FMNH2-dependent monooxygenase (ethanesulfonate) | ethanesulfonate + Reduced FMN + O2 → Acetaldehyde + FMN + Water + proton + Sulfite | cytoplasm | - | g.29647.CDS.2662 or g.29647.CDS.2654 | -
FMNH2-dependent monooxygenase (butanesulfonate) | butanesulfonate + Reduced FMN + O2 → Butanal + FMN + Water + proton + Sulfite | cytoplasm | 1.14.14.5 | g.29647.CDS.2654 or g.29647.CDS.2662 | -
FMN-dependent monooxygenase (hexanesulfonate) | Reduced FMN + hexanesulfonate + O2 → FMN + Water + proton + hexanal + Sulfite | cytoplasm | - | g.29647.CDS.2654 or g.29647.CDS.2662 | -
FMNH2-dependent monooxygenase (sulfoacetate) | Reduced FMN + O2 + sulfoacetate → FMN + glyoxylate + Water + proton + Sulfite | cytoplasm | - | g.29647.CDS.2662 or g.29647.CDS.2654 | -
Fe2 NAD oxidoreductase | 2 Fe2+ + proton + Nicotinamide adenine dinucleotide ⇌ 2 Fe3+ + Nicotinamide adenine dinucleotide - reduced | cytoplasm | - | g.29647.CDS.1697 | -
flavin reductase (NAD) | proton + Nicotinamide adenine dinucleotide - reduced + Riboflavin → Nicotinamide adenine dinucleotide + Reduced riboflavin | cytoplasm | 1.5.1.36, 1.5.1.41 | g.29647.CDS.4054 or g.29647.CDS.3792 | -
hydrogen:ferredoxin oxidoreductase | Reduced ferredoxin → Oxidized ferredoxin + Hydrogen | cytoplasm | 1.12.7.2 | - | -
hydrogenase (ubiquinone-8: 2 protons) | Hydrogen [cytoplasm] + 2 proton [cytoplasm] + Ubiquinone-8 [cytoplasm] → 2 proton [extracellular] + Ubiquinol-8 [cytoplasm] | several | 1.12.99.6 | unknown genes and g.29647.CDS.2472 and (g.29647.CDS.347 or g.29647.CDS.5311) and unknown gene | -
NADH dehydrogenase (ubiquinone-8 ) | proton + Nicotinamide adenine dinucleotide - reduced + Ubiquinone-8 → Nicotinamide adenine dinucleotide + Ubiquinol-8 | cytoplasm | 1.6.5.3 | g.29647.CDS.638 or g.29647.CDS.6197 or g.29647.CDS.5300 or g.29647.CDS.6050 | -
NADH dehydrogenase (ubiquinone-8 & 3.5 protons) | 4.5 proton [cytoplasm] + Nicotinamide adenine dinucleotide - reduced [cytoplasm] + Ubiquinone-8 [cytoplasm] → 3.5 proton [extracellular] + Nicotinamide adenine dinucleotide [cytoplasm] + Ubiquinol-8 [cytoplasm] | several | 1.6.5.3 | g.29647.CDS.2734 | -
NADH dehydrogenase (demethylmenaquinone-8 & 2.8 protons) | 2-Demethylmenaquinone 8 [cytoplasm] + 3.8 proton [cytoplasm] + Nicotinamide adenine dinucleotide - reduced [cytoplasm] → 2-Demethylmenaquinol 8 [cytoplasm] + 2.8 proton [extracellular] + Nicotinamide adenine dinucleotide [cytoplasm] | several | 1.6.5.3 | g.29647.CDS.2734 | -
NADH dehydrogenase (demethylmenaquinone-8 & 0 protons) | 2-Demethylmenaquinone 8 + proton + Nicotinamide adenine dinucleotide - reduced → 2-Demethylmenaquinol 8 + Nicotinamide adenine dinucleotide | cytoplasm | 1.6.5.3 | g.29647.CDS.5300 or g.29647.CDS.6050 or g.29647.CDS.638 or g.29647.CDS.6197 | -
nitrite Reductase (NADH) | 5 proton + 3 Nicotinamide adenine dinucleotide - reduced + Nitrite → 2 Water + 3 Nicotinamide adenine dinucleotide + Ammonium | cytoplasm | 1.7.1.15 | 1122917.3.1731_49.peg or 1122917.3.1732_52.peg | -
Nitrite reductase (NADP) | 5 proton + 3 Nicotinamide adenine dinucleotide phosphate - reduced + Nitrite → 2 Water + 3 Nicotinamide adenine dinucleotide phosphate + Ammonium | cytoplasm | 1.7.1.4 | 1122917.3.1731_49.peg or 1122917.3.1732_52.peg | -
cytochrome-c oxidase (2 protons) | 2 Ferrocytochrome C + 2 proton + 0.5 O2 → 2 Ferricytochrome c + Water | cytoplasm | 1.9.3.1 | g.29647.CDS.1225 or g.29647.CDS.1154 or g.29647.CDS.1542 or g.29647.CDS.1651 | -
Cytochrome-c reductase (menaquinol 7: 3 protons) | 2 Ferricytochrome c [cytoplasm] + proton [cytoplasm] + Menaquinol 7 [cytoplasm] ⇌ 2 Ferrocytochrome C [cytoplasm] + 3 proton [extracellular] + Menaquinone 7 [cytoplasm] | several | 1.10.2.2 | (g.29647.CDS.4093 or g.29647.CDS.1337) and g.29647.CDS.4051 and g.29647.CDS.4451 | -
cytochrome-c oxidase (H+/e- = 2) | 2 Ferrocytochrome C [cytoplasm] + 6 proton [cytoplasm] + 0.5 O2 [cytoplasm] → 2 Ferricytochrome c [cytoplasm] + Water [cytoplasm] + 4 proton [extracellular] | several | 1.9.3.1 | g.29647.CDS.1225 and g.29647.CDS.1542 and g.29647.CDS.1651 and g.29647.CDS.1154 | -
Cytochrome oxidase, proton pump (Menaquinol) | 4 proton [cytoplasm] + Menaquinol 8 [cytoplasm] + 0.5 O2 [cytoplasm] → Water [cytoplasm] + 4 proton [extracellular] + Menaquinone 8 [cytoplasm] | several | 1.10.3.12 | 1122917.3.1429_5.peg or 1122917.3.1430_6.peg or 1122917.3.1431_7.peg or 1122917.3.1432_8.peg | -
NADH dehydrogenase (menaquinone-8 & 0 protons) | proton + Menaquinone 8 + Nicotinamide adenine dinucleotide - reduced → Menaquinol 8 + Nicotinamide adenine dinucleotide | cytoplasm | 1.6.5.3 | g.29647.CDS.5300 or g.29647.CDS.6050 or g.29647.CDS.638 or g.29647.CDS.6197 | -
cytochrome oxidase bd (menaquinol-8: 2 protons) | 2 proton [cytoplasm] + Menaquinol 8 [cytoplasm] + 0.5 O2 [cytoplasm] → Water [cytoplasm] + 2 proton [extracellular] + Menaquinone 8 [cytoplasm] | several | 1.10.3.12 | 1122917.3.5181_19.peg or 1122917.3.5182_17.peg or 1122917.3.775_17.peg or 1122917.3.776_19.peg | -
NADH dehydrogenase (menaquinone-8 & 2 protons) | 3 proton [cytoplasm] + Menaquinone 8 [cytoplasm] + Nicotinamide adenine dinucleotide - reduced [cytoplasm] → 2 proton [extracellular] + Menaquinol 8 [cytoplasm] + Nicotinamide adenine dinucleotide [cytoplasm] | several | 1.6.5.3 | g.29647.CDS.2734 | -

Genes: 1122917.3.peg.1774, 1122917.3.peg.1775, 1122917.3.peg.1776, 1122917.3.peg.1777, 1122917.3.peg.1778, 1122917.3.peg.1779, 1122917.3.peg.1780, 1122917.3.peg.1781, g.29647.CDS.1225, g.29647.CDS.1154, g.29647.CDS.1542, g.29647.CDS.1651, g.29647.CDS.4093, g.29647.CDS.1337, g.29647.CDS.4051, g.29647.CDS.4451, 1122917.3.1429_5.peg, 1122917.3.1430_6.peg, 1122917.3.1431_7.peg, 1122917.3.1432_8.peg, 1122917.3.5181_19.peg, 1122917.3.5182_17.peg, 1122917.3.775_17.peg, 1122917.3.776_19.peg, g.29647.CDS.2654, g.29647.CDS.2662, g.29647.CDS.1697, g.29647.CDS.4054, g.29647.CDS.3792, g.29647.CDS.2472, g.29647.CDS.347, g.29647.CDS.5311, g.29647.CDS.5300, g.29647.CDS.6050, g.29647.CDS.638, g.29647.CDS.6197, g.29647.CDS.2734, 1122917.3.1731_49.peg, 1122917.3.1732_52.peg

Subsystem: Respiration